Organism: Natronococcus pandeyae. Proteins placed by automatic annotation (unreviewed entries).

Member: ethanolamine ammonia-lyase (EC 4.3.1.7). Genes: eutB (CV102_06565, A0A8J8Q778), eutC (CV102_06570, A0A8J8Q8R1)
  ethanolamine = acetaldehyde + NH4(+) [RHEA:15313]

Pathway: ethanolamine degradation (amine and polyamine degradation) in Natronococcus pandeyae.
